Pathway: Terpenoid backbone biosynthesis - Sphingobium wenxiniae
KEGG pathway sbd00900
Organism: Sphingobium wenxiniae (Prokaryotes > Bacteria > Alphaproteobacteria > Sphingobium)
Derived from the reference map by orthology, which does not show that the pathway is active here.
Class: Metabolism > Metabolism of terpenoids and polyketides

Terpenoids, also known as isoprenoids, are a large class of natural products consisting of isoprene (C5) units. There are two biosynthetic pathways, the mevalonate pathway and the non-mevalonate pathway or the MEP/DOXP pathway, for the terpenoid building blocks: isopentenyl diphosphate (IPP) and dimethylallyl diphosphate (DMAPP). The action of prenyltransferases then generates higher-order building blocks: geranyl diphosphate (GPP), farsenyl diphosphate (FPP), and geranylgeranyl diphosphate (GGPP), which are the precursors of monoterpenoids (C10), sesquiterpenoids (C15), and diterpenoids (C20), respectively. Condensation of these building blocks gives rise to the precursors of sterols (C30) and carotenoids (C40). The MEP/DOXP pathway is absent in higher animals and fungi, but in green plants the MEP/DOXP and mevalonate pathways co-exist in separate cellular compartments. The MEP/DOXP pathway, operating in the plastids, is responsible for the formation of essential oil monoterpenes and linalyl acetate, some sesquiterpenes, diterpenes, and carotenoids and phytol. The mevalonate pathway, operating in the cytosol, gives rise to triterpenes, sterols, and most sesquiterpenes.

C5 isoprenoid biosynthesis, non-mevalonate pathway (module M00096, partly present):
1. D-Glyceraldehyde 3-phosphate + Pyruvate <=> 1-Deoxy-D-xylulose 5-phosphate. Pyruvate + D-Glyceraldehyde 3-phosphate <=> 1-Deoxy-D-xylulose 5-phosphate + CO2 (R05636, EC 2.2.1.7). Catalysed by 1-deoxy-D-xylulose-5-phosphate synthase: ATN00_10935.
2. 1-Deoxy-D-xylulose 5-phosphate => 2-C-Methyl-D-erythritol 4-phosphate. 2-C-Methyl-D-erythritol 4-phosphate + NADP+ <=> 1-Deoxy-D-xylulose 5-phosphate + NADPH + H+ (R05688, EC 1.1.1.267). Catalysed by 1-deoxy-D-xylulose-5-phosphate reductoisomerase: ATN00_08585.
3. 2-C-Methyl-D-erythritol 4-phosphate => 4-(Cytidine 5'-diphospho)-2-C-methyl-D-erythritol. 2-C-Methyl-D-erythritol 4-phosphate + CTP <=> 4-(Cytidine 5'-diphospho)-2-C-methyl-D-erythritol + Diphosphate (R05633, EC 2.7.7.60). Catalysed by 2-C-methyl-D-erythritol 4-phosphate cytidylyltransferase / 2-C-methyl-D-erythritol 2,4-cyclodiphosphate synthase: ispDF (ATN00_13970).
4. 4-(Cytidine 5'-diphospho)-2-C-methyl-D-erythritol => 2-Phospho-4-(cytidine 5'-diphospho)-2-C-methyl-D-erythritol. 4-(Cytidine 5'-diphospho)-2-C-methyl-D-erythritol + ATP <=> 2-Phospho-4-(cytidine 5'-diphospho)-2-C-methyl-D-erythritol + ADP (R05634, EC 2.7.1.148). Catalysed by 4-diphosphocytidyl-2-C-methyl-D-erythritol kinase: ATN00_13020.
5. 2-Phospho-4-(cytidine 5'-diphospho)-2-C-methyl-D-erythritol => 2-C-Methyl-D-erythritol 2,4-cyclodiphosphate. 2-Phospho-4-(cytidine 5'-diphospho)-2-C-methyl-D-erythritol <=> 2-C-Methyl-D-erythritol 2,4-cyclodiphosphate + CMP (R05637, EC 4.6.1.12). Catalysed by 2-C-methyl-D-erythritol 4-phosphate cytidylyltransferase / 2-C-methyl-D-erythritol 2,4-cyclodiphosphate synthase: ispDF.
6. 2-C-Methyl-D-erythritol 2,4-cyclodiphosphate => 1-Hydroxy-2-methyl-2-butenyl 4-diphosphate. 2-C-Methyl-D-erythritol 2,4-cyclodiphosphate + 2 Reduced ferredoxin <=> 1-Hydroxy-2-methyl-2-butenyl 4-diphosphate + H2O + 2 Oxidized ferredoxin (R08689, EC 1.17.7.1). Catalysed by (E)-4-hydroxy-3-methylbut-2-enyl-diphosphate synthase: ATN00_03590. Alternatively: 1-Hydroxy-2-methyl-2-butenyl 4-diphosphate + H2O + Oxidized flavodoxin <=> 2-C-Methyl-D-erythritol 2,4-cyclodiphosphate + Reduced flavodoxin (R10859, EC 1.17.7.3). Catalysed by (E)-4-hydroxy-3-methylbut-2-enyl-diphosphate synthase: ATN00_03590.
7. 1-Hydroxy-2-methyl-2-butenyl 4-diphosphate => Isopentenyl diphosphate. 1-Hydroxy-2-methyl-2-butenyl 4-diphosphate + 2 Reduced ferredoxin + 2 H+ <=> Isopentenyl diphosphate + 2 Oxidized ferredoxin + H2O (R05884, EC 1.17.7.4). Catalysed by 4-hydroxy-3-methylbut-2-en-1-yl diphosphate reductase: ispH (ATN00_09330).
8. Isopentenyl diphosphate <=> Dimethylallyl diphosphate. Reaction R01123. No gene is listed for this step.

C10-C20 isoprenoid biosynthesis, bacteria (module M00364, partly present):
1. Dimethylallyl diphosphate + Isopentenyl diphosphate => Geranyl diphosphate. Dimethylallyl diphosphate + Isopentenyl diphosphate <=> Diphosphate + Geranyl diphosphate (R01658, EC 2.5.1.1). Catalysed by farnesyl diphosphate synthase: ATN00_08710.
2. Geranyl diphosphate + Isopentenyl diphosphate => trans,trans-Farnesyl diphosphate. Geranyl diphosphate + Isopentenyl diphosphate <=> Diphosphate + trans,trans-Farnesyl diphosphate (R02003, EC 2.5.1.10). Catalysed by farnesyl diphosphate synthase: ATN00_08710.
3. trans,trans-Farnesyl diphosphate + Isopentenyl diphosphate => Geranylgeranyl diphosphate. Reaction R02061. No gene is listed for this step.

Further reactions:
Acetyl-CoA <=> Acetoacetyl-CoA. 2 Acetyl-CoA <=> CoA + Acetoacetyl-CoA (R00238, EC 2.3.1.9). Catalysed by acetyl-CoA C-acetyltransferase: ATN00_03190, ATN00_09130, ATN00_11710, ATN00_13155, ATN00_13195, ATN00_13435, ATN00_15030, ATN00_17545, ATN00_20990.
1-Hydroxy-2-methyl-2-butenyl 4-diphosphate => Dimethylallyl diphosphate. Dimethylallyl diphosphate + 2 Oxidized ferredoxin + H2O <=> 1-Hydroxy-2-methyl-2-butenyl 4-diphosphate + 2 Reduced ferredoxin + 2 H+ (R08210, EC 1.17.7.4). Catalysed by 4-hydroxy-3-methylbut-2-en-1-yl diphosphate reductase: ispH.
trans,trans-Farnesyl diphosphate => di-trans,poly-cis-Undecaprenyl diphosphate. trans,trans-Farnesyl diphosphate + 8 Isopentenyl diphosphate <=> di-trans,poly-cis-Undecaprenyl diphosphate + 8 Diphosphate (R06447, EC 2.5.1.31). Catalysed by undecaprenyl diphosphate synthase: ATN00_08575.
trans,trans-Farnesyl diphosphate => all-trans-Octaprenyl diphosphate. trans,trans-Farnesyl diphosphate + 5 Isopentenyl diphosphate <=> all-trans-Octaprenyl diphosphate + 5 Diphosphate (R09248, EC 2.5.1.90). Catalysed by octaprenyl-diphosphate synthase: ATN00_07540, ATN00_09560.
